Organism: Triticum turgidum
Source: MapMan bin assignment (PLAZA 5.0)

Genes assigned to this bin (8):
TRITD7Av1G038460, TRITD6Av1G081760, TRITD7Bv1G010850, TRITD5Av1G181480, TRITD6Bv1G082580, TRITD5Bv1G171330, TRITD7Av1G260070, TRITD7Bv1G210150

MapMan bin: Protein modification > phosphorylation > TKL protein kinase superfamily > receptor-like protein kinase (RLCK-XV)
Identifier: 18.4.1.44
Parent bin: Protein modification > phosphorylation > TKL protein kinase superfamily
